A KEGG organism pathway
Organism: Corynebacterium confusum (Prokaryotes > Bacteria > Actinomycetota > Corynebacterium)
The steps and any description are KEGG's general ones. This genome's genes are matched to them by orthology.

Reactions:
D-Glucose 1-phosphate => dTDP-glucose. dTTP + D-Glucose 1-phosphate <=> Diphosphate + dTDP-glucose (R02328, EC 2.7.7.24). Catalysed by glucose-1-phosphate thymidylyltransferase: rmlA1 (CCONF_01205).
dTDP-glucose => dTDP-4-oxo-6-deoxy-D-glucose. dTDP-glucose <=> dTDP-4-oxo-6-deoxy-D-glucose + H2O (R06513, EC 4.2.1.46). Catalysed by dTDP-glucose 4,6-dehydratase: rmlB (CCONF_01215).

Compounds on the reference map, across all species:
D-Glucose 1-phosphate; dTDP-glucose; dTDP-4-amino-4,6-dideoxy-D-glucose; Acarbose; dTDP-4-oxo-6-deoxy-D-glucose; Validamycin A; 2-epi-5-epi-Valiolone; 2-epi-5-epi-Valiolone 7-phosphate; 5-epi-Valiolone 7-phosphate; 5-epi-Valiolone; 2-Keto-5-epi-valiolone; Valienone; Valienone 7-phosphate; Salbostatin; Cetoniacytone A; Validoxylamine A; alpha-D-Sedoheptulopyranose 7-phosphate; Acarbose 7IV-phosphate; 5-epi-Valiolol 7-phosphate; 1-epi-Valienol 7-phosphate; 1,7-Diphospho-1-epi-valienol; NDP-1-epi-valienol 7-phosphate; dTDP-acarviose-7-phosphate; 1-epi-Valienol 1-phosphate; NDP-1-epi-valienol; Salbostatin 6'-phosphate; Validamine 7-phosphate; Validone 7-phosphate; Validoxylamine A 7'-phosphate; 2-Amino-5-epi-valiolone; 2-Aminovalienone; Cetoniacytone B; Validamycin B; Valienol 1-phosphate; GDP-valienol; Valienol 7-phosphate

The pathway described above: Acarbose and validamycin biosynthesis - Corynebacterium confusum
KEGG pathway ccou00525
Class: Metabolism > Biosynthesis of other secondary metabolites

Related pathways:
Pentose phosphate pathway; Amino sugar and nucleotide sugar metabolism
